Organism: Glycine max
Source: MapMan bin assignment (PLAZA 5.0)

Galacturonosyltransferase (18):
LOC100776594 LOC100778054 LOC100813364 LOC100798124 LOC100812586 LOC100806754 LOC100802240 LOC100809111 LOC100783054 LOC100784320 LOC100818099 LOC100802180 LOC100810442 Glyma.02G059400 LOC100778263 LOC100801272 LOC100780084 LOC100805221

Glucuronosyltransferase activities (15):
- Glyma.05G060701
- Glyma.11G193500
- LOC100780439 (UDP-glucuronate:xylan alpha-glucuronosyltransferase 1)
- LOC100780684 (UDP-glucuronate:xylan alpha-glucuronosyltransferase 2)
- LOC100782077 (probable glucuronoxylan glucuronosyltransferase IRX7)
- LOC100783884 (UDP-glucuronate:xylan alpha-glucuronosyltransferase 1)
- LOC100787339 (putative UDP-glucuronate:xylan alpha-glucuronosyltransferase 3)
- LOC100795248 (UDP-glucuronate:xylan alpha-glucuronosyltransferase 2)
- LOC100796246 (putative UDP-glucuronate:xylan alpha-glucuronosyltransferase 3)
- LOC100797984 (probable glucuronoxylan glucuronosyltransferase IRX7)
- LOC100807050 (probable glucuronoxylan glucuronosyltransferase IRX7)
- LOC100809361 (UDP-glucuronate:xylan alpha-glucuronosyltransferase 1)
- LOC100809680 (putative UDP-glucuronate:xylan alpha-glucuronosyltransferase 4)
- LOC100812365 (UDP-glucuronate:xylan alpha-glucuronosyltransferase 2)
- LOC100818347 (putative UDP-glucuronate:xylan alpha-glucuronosyltransferase 4)

Xylosyltransferase activities (16):
- LOC100782450 (beta-1,4-xylosyltransferase IRX9)
- LOC100797122 (probable beta-1,4-xylosyltransferase IRX10L)
- LOC100808765 (probable beta-1,4-xylosyltransferase IRX9H-like)
- LOC100790621 (probable beta-1,4-xylosyltransferase IRX9H)
- LOC100777505 (beta-1,4-xylosyltransferase IRX14)
- LOC100812747 (probable beta-1,4-xylosyltransferase IRX10L)
- LOC100804618 (beta-1,4-xylosyltransferase IRX14)
- LOC100809892 (probable beta-1,4-xylosyltransferase IRX9H)
- LOC100803434 (beta-1,4-xylosyltransferase IRX9)
- LOC100800085 (probable beta-1,4-xylosyltransferase IRX10L)
- LOC100788223 (beta-1,4-xylosyltransferase IRX14)
- LOC100785607 (beta-1,4-xylosyltransferase IRX9)
- LOC100777749 (beta-1,4-xylosyltransferase IRX9)
- Glyma.05G096602
- PGLCAT8 (glycosyltransferase)
- LOC100789348 (probable beta-1,4-xylosyltransferase IRX9H)

MapMan bin: Cell wall organisation > hemicellulose > xylan > biosynthesis
Identifier: 21.2.2.1
Parent bin: Cell wall organisation > hemicellulose > xylan
Child terms with annotated genes: Cell wall organisation > hemicellulose > xylan > biosynthesis > galacturonosyltransferase (18); Cell wall organisation > hemicellulose > xylan > biosynthesis > glucuronosyltransferase activities (15); Cell wall organisation > hemicellulose > xylan > biosynthesis > xylosyltransferase activities (16)
